A KEGG organism pathway
Organism: Apilactobacillus apisilvae (Prokaryotes > Bacteria > Bacilli > Apilactobacillus)
Genes are placed on KEGG's reference pathway by orthology. The organism may not use every step.

Interactions and regulation (reference wiring, genes placed by orthology)
Key: -> activation, -| inhibition, => induced expression, =| repressed expression, --- binding, -+- dissociation, ..> indirect effect, -/- lost interaction, ... state change.
beta-Lactam antibiotics -| MOO46_01875 [mrcA]; MOO46_01280 [pbp2A]
beta-Lactam antibiotics -> MOO46_02800 [oppA] group (MOO46_02800 [oppA], MOO46_03795 [oppA], MOO46_03800 [oppA], MOO46_03805 [oppA], MOO46_05720 [oppA], MOO46_05725 [oppA], MOO46_03790 [oppB], MOO46_03785 [oppC], MOO46_03780 [oppD], MOO46_03775 [oppF]) (indirect effect)

Genes
MOO46_02800: peptide ABC transporter substrate-binding protein [K15580]
MOO46_03795: peptide ABC transporter substrate-binding protein [K15580]
MOO46_03800: peptide ABC transporter substrate-binding protein [K15580]
MOO46_03805: peptide ABC transporter substrate-binding protein [K15580]
MOO46_05720: peptide ABC transporter substrate-binding protein [K15580]
MOO46_05725: peptide ABC transporter substrate-binding protein [K15580]
MOO46_03790: ABC transporter permease [K15581]
MOO46_03785: ABC transporter permease [K15582]
MOO46_03780: ABC transporter ATP-binding protein [K15583]
MOO46_03775: ABC transporter ATP-binding protein [K10823]
MOO46_01875: PBP1A family penicillin-binding protein [K05366; EC 2.4.99.28, 3.4.16.4]
MOO46_01280: PBP1A family penicillin-binding protein [K12555; EC 2.4.99.28, 3.4.16.4]

Name of this pathway: beta-Lactam resistance - Apilactobacillus apisilvae
KEGG pathway aapi01501
Class: Human Diseases > Drug resistance: antimicrobial
